Organism: Neosynechococcus sphagnicola sy1. Proteins placed by automatic annotation (unreviewed entries).

Other members. Genes: DO97_05255 (A0A098TKE2)

Pathway: hopanoid biosynthesis (secondary metabolite biosynthesis) in Neosynechococcus sphagnicola sy1.
